Lysine biosynthesis - Naasia aerilata
KEGG pathway naei00300
Organism: Naasia aerilata (Prokaryotes > Bacteria > Actinomycetota > Naasia)
Projected from a reference pathway through KEGG orthologs, so not all of it need apply to this organism.
Only part of this genome's gene assignments is listed here.
Class: Metabolism > Amino acid metabolism

[Lysine biosynthesis, succinyl-DAP pathway, aspartate => lysine (module M00016, complete in this genome)]
(1) L-Aspartate => 4-Phospho-L-aspartate. Reaction R00480.
(2) 4-Phospho-L-aspartate => L-Aspartate 4-semialdehyde. L-Aspartate 4-semialdehyde + Orthophosphate + NADP+ <=> 4-Phospho-L-aspartate + NADPH + H+ (R02291, EC 1.2.1.11). Catalysed by aspartate-semialdehyde dehydrogenase: asd (GCM126_16550).
(3) L-Aspartate 4-semialdehyde => (2S,4S)-4-Hydroxy-2,3,4,5-tetrahydrodipicolinate. L-Aspartate 4-semialdehyde + Pyruvate <=> (2S,4S)-4-Hydroxy-2,3,4,5-tetrahydrodipicolinate + H2O (R10147, EC 4.3.3.7). Catalysed by 4-hydroxy-tetrahydrodipicolinate synthase: GCM126_35080.
(4) (2S,4S)-4-Hydroxy-2,3,4,5-tetrahydrodipicolinate => 2,3,4,5-Tetrahydrodipicolinate. 2,3,4,5-Tetrahydrodipicolinate + NAD+ + H2O <=> (2S,4S)-4-Hydroxy-2,3,4,5-tetrahydrodipicolinate + NADH + H+ (R04198, EC 1.17.1.8). Catalysed by 4-hydroxy-tetrahydrodipicolinate reductase: dapB (GCM126_35140). Alternatively: 2,3,4,5-Tetrahydrodipicolinate + NADP+ + H2O <=> (2S,4S)-4-Hydroxy-2,3,4,5-tetrahydrodipicolinate + NADPH + H+ (R04199, EC 1.17.1.8). Catalysed by 4-hydroxy-tetrahydrodipicolinate reductase: dapB.
(5) 2,3,4,5-Tetrahydrodipicolinate => N-Succinyl-2-L-amino-6-oxoheptanedioate. Succinyl-CoA + 2,3,4,5-Tetrahydrodipicolinate + H2O <=> CoA + N-Succinyl-2-L-amino-6-oxoheptanedioate (R04365, EC 2.3.1.117). Catalysed by 2,3,4,5-tetrahydropyridine-2,6-dicarboxylate N-succinyltransferase: dapD (GCM126_05050).
(6) N-Succinyl-2-L-amino-6-oxoheptanedioate <=> N-Succinyl-LL-2,6-diaminoheptanedioate. N-Succinyl-LL-2,6-diaminoheptanedioate + 2-Oxoglutarate <=> N-Succinyl-2-L-amino-6-oxoheptanedioate + L-Glutamate (R04475, EC 2.6.1.17). Catalysed by acetylornithine/N-succinyldiaminopimelate aminotransferase: GCM126_34630.
(7) N-Succinyl-LL-2,6-diaminoheptanedioate => LL-2,6-Diaminoheptanedioate. Reaction R02734.
(8) LL-2,6-Diaminoheptanedioate <=> meso-2,6-Diaminoheptanedioate (R02735, EC 5.1.1.7). Catalysed by diaminopimelate epimerase: dapF (GCM126_34880).
(9) meso-2,6-Diaminoheptanedioate => L-Lysine. meso-2,6-Diaminoheptanedioate <=> L-Lysine + CO2 (R00451, EC 4.1.1.20). Catalysed by diaminopimelate decarboxylase: lysA (GCM126_01390).

[Further reactions]
  meso-2,6-Diaminoheptanedioate => UDP-N-acetylmuramoyl-L-alanyl-gamma-D-glutamyl-meso-2,6-diaminopimelate. ATP + UDP-N-acetylmuramoyl-L-alanyl-D-glutamate + meso-2,6-Diaminoheptanedioate <=> ADP + Orthophosphate + UDP-N-acetylmuramoyl-L-alanyl-gamma-D-glutamyl-meso-2,6-diaminopimelate (R02788, EC 6.3.2.13). Catalysed by UDP-N-acetylmuramoyl-L-alanyl-D-glutamate--2,6-diaminopimelate ligase: murE (GCM126_32680).
  UDP-N-acetylmuramoyl-L-alanyl-gamma-D-glutamyl-meso-2,6-diaminopimelate => UDP-N-acetylmuramoyl-L-alanyl-D-glutamyl-6-carboxy-L-lysyl-D-alanyl-D-alanine. ATP + UDP-N-acetylmuramoyl-L-alanyl-gamma-D-glutamyl-meso-2,6-diaminopimelate + D-Alanyl-D-alanine <=> ADP + Orthophosphate + UDP-N-acetylmuramoyl-L-alanyl-D-glutamyl-6-carboxy-L-lysyl-D-alanyl-D-alanine (R04617, EC 6.3.2.10). Catalysed by UDP-N-acetylmuramoyl-tripeptide--D-alanyl-D-alanine ligase: murF (GCM126_32670).

[Modules complete in this genome]
  Lysine biosynthesis, succinyl-DAP pathway, aspartate => lysine (M00016)
